A KEGG organism pathway
Organism: Vibrio diabolicus (Prokaryotes > Bacteria > other Gammaproteobacteria > Vibrio)
The steps and any description are KEGG's general ones. This genome's genes are matched to them by orthology.

[Reaction sequence 1]
(1) D-Fructose 6-phosphate => D-Glucosamine 6-phosphate. L-Glutamine + D-Fructose 6-phosphate <=> L-Glutamate + D-Glucosamine 6-phosphate (R00768, EC 2.6.1.16). Catalysed by glutamine---fructose-6-phosphate transaminase (isomerizing): glmS (AL552_10210).
(2) D-Glucosamine 6-phosphate <=> alpha-D-Glucosamine 1-phosphate. alpha-D-Glucosamine 1-phosphate <=> D-Glucosamine 6-phosphate (R02060, EC 5.4.2.10). Catalysed by phosphoglucosamine mutase: AL552_20960.
(3) alpha-D-Glucosamine 1-phosphate => N-Acetyl-alpha-D-glucosamine 1-phosphate. Acetyl-CoA + alpha-D-Glucosamine 1-phosphate <=> CoA + N-Acetyl-alpha-D-glucosamine 1-phosphate (R05332, EC 2.3.1.157). Catalysed by bifunctional UDP-N-acetylglucosamine pyrophosphorylase / glucosamine-1-phosphate N-acetyltransferase: glmU (AL552_24585).
(4) N-Acetyl-alpha-D-glucosamine 1-phosphate => UDP-N-acetyl-alpha-D-glucosamine. UTP + N-Acetyl-alpha-D-glucosamine 1-phosphate <=> Diphosphate + UDP-N-acetyl-alpha-D-glucosamine (R00416, EC 2.7.7.23). Catalysed by bifunctional UDP-N-acetylglucosamine pyrophosphorylase / glucosamine-1-phosphate N-acetyltransferase: glmU.
(5) UDP-N-acetyl-alpha-D-glucosamine => UDP-N-acetyl-3-(1-carboxyvinyl)-D-glucosamine. Phosphoenolpyruvate + UDP-N-acetyl-alpha-D-glucosamine <=> UDP-N-acetyl-3-(1-carboxyvinyl)-D-glucosamine + Orthophosphate (R00660, EC 2.5.1.7). Catalysed by UDP-N-acetylglucosamine 1-carboxyvinyltransferase: murA (AL552_22095).
(6) UDP-N-acetyl-3-(1-carboxyvinyl)-D-glucosamine => UDP-N-acetylmuramate. UDP-N-acetylmuramate + NAD+ <=> UDP-N-acetyl-3-(1-carboxyvinyl)-D-glucosamine + NADH + H+ (R03191, EC 1.3.1.98). Catalysed by UDP-N-acetylmuramate dehydrogenase: AL552_23530. Alternatively: UDP-N-acetylmuramate + NADP+ <=> UDP-N-acetyl-3-(1-carboxyvinyl)-D-glucosamine + NADPH + H+ (R03192, EC 1.3.1.98). Catalysed by UDP-N-acetylmuramate dehydrogenase: AL552_23530.

[Reaction sequence 2]
(1) alpha-D-Galactose => alpha-D-Galactose 1-phosphate. ATP + alpha-D-Galactose <=> ADP + alpha-D-Galactose 1-phosphate (R01092, EC 2.7.1.6). Catalysed by galactokinase: AL552_20630.
(2) alpha-D-Galactose 1-phosphate <=> UDP-alpha-D-galactose. UDP-glucose + alpha-D-Galactose 1-phosphate <=> D-Glucose 1-phosphate + UDP-alpha-D-galactose (R00955, EC 2.7.7.12). Catalysed by UDPglucose--hexose-1-phosphate uridylyltransferase: AL552_20635.

[Reaction sequence 3]
(1) UDP-glucose => UDP-glucuronate. UDP-glucose + H2O + 2 NAD+ <=> UDP-glucuronate + 2 NADH + 2 H+ (R00286, EC 1.1.1.22). Catalysed by UDPglucose 6-dehydrogenase: AL552_09600.
(2) UDP-glucuronate <=> UDP-D-galacturonate (R01385, EC 5.1.3.6). Catalysed by UDP-glucuronate 4-epimerase: AL552_09585.

[Reaction sequence 4 (genes listed for only part of it)]
(1) alpha-D-Glucose => alpha-D-Glucose 6-phosphate. Reaction R01786 or R02189. No gene is listed for this step.
(2) alpha-D-Glucose 6-phosphate <=> D-Glucose 1-phosphate. D-Glucose 1-phosphate <=> alpha-D-Glucose 6-phosphate (R00959, EC 5.4.2.2). Catalysed by phosphoglucomutase: AL552_12585.
(3) D-Glucose 1-phosphate <=> UDP-glucose. UTP + D-Glucose 1-phosphate <=> Diphosphate + UDP-glucose (R00289, EC 2.7.7.9). Catalysed by UTP--glucose-1-phosphate uridylyltransferase: galU (AL552_09605), galU (AL552_22355).

[Reaction sequence 5 (genes listed for only part of it)]
(1) D-Fructose 6-phosphate <=> D-Mannose 6-phosphate. D-Mannose 6-phosphate <=> D-Fructose 6-phosphate (R00772, EC 5.3.1.8). Catalysed by mannose-6-phosphate isomerase: manA (AL552_01465), manA (AL552_07465).
(2) D-Mannose 6-phosphate <=> D-Mannose 1-phosphate (R01818, EC 5.4.2.8). Catalysed by phosphomannomutase: AL552_00735.
(3) D-Mannose 1-phosphate <=> GDP-mannose. Reaction R00885. No gene is listed for this step.

[Further reactions]
  1,6-Anhydro-N-acetyl-beta-muramate => N-Acetylmuramic acid 6-phosphate. ATP + 1,6-Anhydro-N-acetyl-beta-muramate + H2O <=> ADP + N-Acetylmuramic acid 6-phosphate (R12755, EC 2.7.1.170). Catalysed by anhydro-N-acetylmuramic acid kinase: AL552_11035.
  N-Acetyl-D-glucosamine => N-Acetyl-D-glucosamine 6-phosphate. ATP + N-Acetyl-D-glucosamine <=> ADP + N-Acetyl-D-glucosamine 6-phosphate (R01201, EC 2.7.1.59). Catalysed by N-acetylglucosamine kinase: AL552_16275.
  UDP-glucose <=> UDP-alpha-D-galactose (R00291, EC 5.1.3.2). Catalysed by UDP-glucose 4-epimerase: galE (AL552_07110), galE (AL552_20640).
  D-Glucosamine 6-phosphate => D-Fructose 6-phosphate. D-Glucosamine 6-phosphate + H2O <=> D-Fructose 6-phosphate + Ammonia (R00765, EC 3.5.99.6). Catalysed by glucosamine-6-phosphate deaminase: AL552_03030.
  Chitin => N-Acetyl-D-glucosamine. Chitin + H2O <=> N-Acetyl-D-glucosamine + Chitin (R01206, EC 3.2.1.14). Catalysed by chitinase: AL552_02950, AL552_20310.
  N-Acetyl-D-glucosamine 6-phosphate => D-Glucosamine 6-phosphate. N-Acetyl-D-glucosamine 6-phosphate + H2O <=> D-Glucosamine 6-phosphate + Acetate (R02059, EC 3.5.1.25). Catalysed by N-acetylglucosamine-6-phosphate deacetylase: AL552_12535.
  N-Acetyl-D-glucosamine => N-Acetyl-D-glucosamine 6-phosphate. Protein N(pi)-phospho-L-histidine + N-Acetyl-D-glucosamine <=> Protein histidine + N-Acetyl-D-glucosamine 6-phosphate (R05199, EC 2.7.1.193). Catalysed by sugar PTS system EIIA component: AL552_12360.
  D-Glucosamine => D-Glucosamine 6-phosphate. ATP + D-Glucosamine <=> ADP + D-Glucosamine 6-phosphate (R01961, EC 2.7.1.8). Catalysed by glucosamine kinase: AL552_21080.
  Chitin => Chitobiose. Chitin + H2O <=> Chitobiose + Chitin (R02334, EC 3.2.1.14). Catalysed by chitinase: AL552_02950, AL552_20310.
  Chitobiose => N-Acetyl-D-glucosamine. Chitobiose + H2O <=> 2 N-Acetyl-D-glucosamine (R00022, EC 3.2.1.52). Catalysed by beta-N-acetylhexosaminidase: AL552_11040; hexosaminidase: AL552_12180, AL552_21085.
  Chitobiose => N-Acetyl-D-glucosamine + N-Acetyl-alpha-D-glucosamine 1-phosphate. Chitobiose + Orthophosphate <=> N-Acetyl-D-glucosamine + N-Acetyl-alpha-D-glucosamine 1-phosphate (R09942, EC 2.4.1.280). Catalysed by N,N'-diacetylchitobiose phosphorylase: AL552_21090.
  N-Acetylmuramic acid 6-phosphate <=> N-Acetyl-D-glucosamine 6-phosphate. (R)-Lactate + N-Acetyl-D-glucosamine 6-phosphate <=> N-Acetylmuramic acid 6-phosphate + H2O (R08555, EC 4.2.1.126). Catalysed by N-acetylmuramic acid 6-phosphate etherase: murQ (AL552_03235), murQ (AL552_11030).
  N-Acetylmuramate => N-Acetylmuramic acid 6-phosphate. N-Acetylmuramate + Protein N(pi)-phospho-L-histidine <=> N-Acetylmuramic acid 6-phosphate + Protein histidine (R08559, EC 2.7.1.192). Catalysed by sugar PTS system EIIA component: AL552_12360; N-acetylmuramic acid PTS system EIICB component: AL552_03230.
  alpha-D-Glucose 6-phosphate <=> beta-D-Fructose 6-phosphate (R02740, EC 5.3.1.9). Catalysed by glucose-6-phosphate isomerase: AL552_22505.
  alpha-D-Glucose 6-phosphate <=> D-Fructose 6-phosphate (R13199, EC 5.3.1.9). Catalysed by glucose-6-phosphate isomerase: AL552_22505.
  D-Glucose 1-phosphate <=> ADP-glucose. ATP + D-Glucose 1-phosphate <=> Diphosphate + ADP-glucose (R00948, EC 2.7.7.27). Catalysed by glucose-1-phosphate adenylyltransferase: glgC (AL552_06865), glgC (AL552_13505).
  D-Glucose 1-phosphate => dTDP-glucose. dTTP + D-Glucose 1-phosphate <=> Diphosphate + dTDP-glucose (R02328, EC 2.7.7.24). Catalysed by glucose-1-phosphate thymidylyltransferase: rfbA (AL552_09345).
  D-Fructose => D-Fructose 6-phosphate. ATP + D-Fructose <=> ADP + D-Fructose 6-phosphate (R00760, EC 2.7.1.4). Catalysed by fructokinase: AL552_04990.
  D-Glucose => alpha-D-Glucose 6-phosphate. Protein N(pi)-phospho-L-histidine + D-Glucose <=> Protein histidine + alpha-D-Glucose 6-phosphate (R02738, EC 2.7.1.199). Catalysed by sugar PTS system EIIA component: AL552_12360; glucose PTS system EIICB or EIICBA component: AL552_03535, AL552_18855.

Name of this pathway: Amino sugar and nucleotide sugar metabolism - Vibrio diabolicus
KEGG pathway vdb00520
Class: Metabolism > Glycan biosynthesis and metabolism

[Modules complete in this genome]
  UDP-Gal biosynthesis, Gal => UDP-Gal (M00554)
  UDP-GlcNAc biosynthesis, prokaryotes, Fru-6P => UDP-GlcNAc (M00909)
  UDP-MurNAc biosynthesis, Fru-6P => UDP-MurNAc (M00995)
  UDP-GlcA/GalA biosynthesis, UDP-Glc => UDP-GlcA => UDP-GalA (M00999)
